Legionella sp. MW5194

Carbohydrate-active enzymes of this genome, by CAZy family (locus or protein name [GenBank protein]).
Taxonomy ID: 2662448
Lineage: cellular organisms; Bacteria; Pseudomonadati; Pseudomonadota; Gammaproteobacteria; Legionellales; Legionellaceae; Legionella; unclassified Legionella
Glycoside Hydrolases (GH) in 19 proteins; GlycosylTransferases (GT) in 18 proteins; Carbohydrate Esterases (CE) in 3 proteins; Auxiliary Activitys (AA) in 1 proteins; Carbohydrate-Binding Modules (CBM) in 4 proteins

GH3 (2): GH742_10170 [QRN04209.1]; GH742_02470 [QRN02826.1]
GH5 (2): GH742_00170 [QRN05007.1]; GH742_00630 [QRN02500.1]
GH15 (1): GH742_09500 [QRN04089.1]
GH18 (3): GH742_03540 (fragment) [QRN03010.1]; GH742_07855 [QRN03792.1]; GH742_00770 [QRN02525.1]
GH23 (1): GH742_05420 [QRN03349.1]
GH23+CBM50+CBM50+CBM50 (1): GH742_09795 [QRN04142.1]
GH37 (1): GH742_03585 [QRN05061.1]
GH73 (1): GH742_09940 (FlgJ) [QRN04167.1]
GH102 (2): GH742_01095 [QRN02579.1]; GH742_07365 [QRN03700.1]
GH103 (2): GH742_05140 (MltB) [QRN03299.1]; GH742_00365 [QRN05013.1]
GHnc (3): GH742_09260 [QRN04045.1]; GH742_08635 [QRN03934.1]; GH742_07670 [QRN03756.1]
GT2 (5): GH742_10615 [QRN04294.1]; GH742_08090 [QRN03837.1]; GH742_08335 [QRN05118.1]; GH742_05835 [QRN03422.1]; GH742_06560 [QRN03548.1]
GT4 (2): GH742_12465 [QRN04616.1]; GH742_12505 [QRN04624.1]
GT9 (1): GH742_02665 [QRN02859.1]
GT19 (2): GH742_14410 (LpxB) [QRN04959.1]; GH742_07865 (LpxB) [QRN03794.1]
GT28 (1): GH742_05775 [QRN03411.1]
GT30 (1): GH742_04460 [QRN03177.1]
GT51 (2): GH742_10560 [QRN04283.1]; GH742_14000 (PbpC) [QRN04880.1]
GT83 (1): GH742_10605 [QRN04292.1]
GT119 (2): GH742_02065 (FtsW) [QRN02757.1]; GH742_07880 (RodA) [QRN03796.1]
GT121 (1): GH742_00860 [QRN02541.1]
CE4 (1): GH742_12620 [QRN05176.1]
CE11 (1): GH742_02100 [QRN02764.1]
CEnc (1): GH742_04445 [QRN03174.1]
AA10+CBM73 (1): GH742_00775 [QRN05021.1]
CBM50 (2): GH742_02155 [QRN02775.1]; GH742_02645 [QRN02855.1]